Coenzyme A biosynthesis in Leptospira johnsonii

Class: Cofactor biosynthesis. Proteins placed by automatic annotation (unreviewed entries).

Sub-pathway: CoA from (R)-pantothenate
Step 1 of 5: pantothenate kinase (EC 2.7.1.33). Genes: coaX (LPTSP1_32560, A0A2P2D6J9)
  (R)-pantothenate + ATP = (R)-4'-phosphopantothenate + ADP + H(+) [RHEA:16373]
Step 4 of 5: pantetheine-phosphate adenylyltransferase (EC 2.7.7.3). Genes: coaD (LPTSP1_25430, A0A2P2D4U6)
  (R)-4'-phosphopantetheine + ATP + H(+) = 3'-dephospho-CoA + diphosphate [RHEA:19801]
Step 5 of 5: dephospho-CoA kinase (EC 2.7.1.24). Genes: coaE (LPTSP1_02170, A0A2P2CXW0)
  3'-dephospho-CoA + ATP = ADP + CoA + H(+) [RHEA:18245]
